Vancomycin biosynthesis in Allokutzneria albata

Class: Antibiotic biosynthesis. Proteins placed by automatic annotation (unreviewed entries).

Other members. Genes: SAMN04489726_1284 (A0A1G9SNI8), SAMN04489726_2190 (A0A1G9U5Y7), SAMN04489726_2367 (A0A1G9UEG9), SAMN04489726_2366 (A0A1G9UEH6), SAMN04489726_3127 (A0A1G9VN42), SAMN04489726_5374 (A0A1G9Z9R8), SAMN04489726_6872 (A0A1H0BVL9), SAMN04489726_7647 (A0A1H0D8R4)
